LPS lipid A biosynthesis in Candidatus Francisella endociliophora

Class: Bacterial outer membrane biogenesis. Proteins placed by automatic annotation (unreviewed entries).

Member: UDP-N-acetylglucosamine diphosphorylase (EC 2.7.7.23); glucosamine-1-phosphate N-acetyltransferase (EC 2.3.1.157). Genes: glmU (LO80_04075, A0A097ENU0)
  N-acetyl-alpha-D-glucosamine 1-phosphate + UTP + H(+) = UDP-N-acetyl-alpha-D-glucosamine + diphosphate [RHEA:13509]
  alpha-D-glucosamine 1-phosphate + acetyl-CoA = N-acetyl-alpha-D-glucosamine 1-phosphate + CoA + H(+) [RHEA:13725]
Member: UDP-3-O-(3-hydroxymyristoyl)glucosamine N-acyltransferase (EC 2.3.1.191). Genes: lpxD (LO80_07220, A0A097EQD4), lpxD (LO80_08235, A0A097EQW1)
  a UDP-3-O-[(3R)-3-hydroxyacyl]-alpha-D-glucosamine + a (3R)-hydroxyacyl-[ACP] = a UDP-2-N,3-O-bis[(3R)-3-hydroxyacyl]-alpha-D-glucosamine + holo-[ACP] + H(+) [RHEA:53836]
Member: lipid-A-disaccharide synthase (EC 2.4.1.182). Genes: lpxB (LO80_08250, A0A097EQW2)
  a lipid X + a UDP-2-N,3-O-bis[(3R)-3-hydroxyacyl]-alpha-D-glucosamine = a lipid A disaccharide + UDP + H(+) [RHEA:67828]
